# Vesicle trafficking > endocytic trafficking > ESCRT-mediated sorting > ESCRT-III complex > associated component VPS60

Organism: Spirodela polyrhiza
Source: MapMan bin assignment (MapMan store resource 545)

Genes assigned to this bin (2):
- spipo13g0006400
- spipo9g0035300

Identifier: 22.3.1.3.6
Parent bin: Vesicle trafficking > endocytic trafficking > ESCRT-mediated sorting > ESCRT-III complex
